Organism: Oryza sativa Japonica Group
Source: MapMan bin assignment (MapMan store resource 541)

Genes assigned to this bin (14):
LOC107277804 LOC4324368 LOC4325577 LOC4326565 LOC4327533 LOC4340580 LOC4341736 LOC4346116 LOC4347506 LOC4349716 LOC4351432 LOC9270681 LOC_Os12g33060 PIN1A

MapMan bin: Phytohormone action > auxin > transport > polar auxin transport system > auxin transporter (PIN)
Identifier: 11.2.4.1.1
Parent bin: Phytohormone action > auxin > transport > polar auxin transport system
